EMBL GEMs Desulfatitalea tepidiphila S28bF: Transport, Inner Membrane
Organism: Desulfatitalea tepidiphila S28bF
118 reactions and 65 genes.
The model file names no subsystems; reactions are grouped by the subsystem or pathway that their identifiers have in BiGG, VMH, KEGG or MetaCyc, so a group may be only a fragment of its pathway.

1. 1,2 diacylglycerol transport via flipping (periplasm to cytoplasm, n-C14:1) (12DGR141tipp)
   1,2-Diacyl-sn-glycerol (ditetradec-7-enoyl, n-C14:1) [periplasm] => 1,2-Diacyl-sn-glycerol (ditetradec-7-enoyl, n-C14:1) [cytosol]

2. 2-Acyl-sn-glycero-3-phosphoethanolamine (n-C12:0) transporter via facilitated diffusion (periplasm) (2AGPE120tipp)
   2-Acyl-sn-glycero-3-phosphoethanolamine (n-C12:0) [periplasm] => 2-Acyl-sn-glycero-3-phosphoethanolamine (n-C12:0) [cytosol]

3. 2-Acyl-sn-glycero-3-phosphoethanolamine (n-C14:0) transporter via facilitated diffusion (periplasm) (2AGPE140tipp)
   2-Acyl-sn-glycero-3-phosphoethanolamine (n-C14:0) [periplasm] => 2-Acyl-sn-glycero-3-phosphoethanolamine (n-C14:0) [cytosol]

4. 2-Acyl-sn-glycero-3-phosphoethanolamine (n-C14:1) transporter via facilitated diffusion (periplasm) (2AGPE141tipp)
   2-Acyl-sn-glycero-3-phosphoethanolamine (n-C14:1) [periplasm] => 2-Acyl-sn-glycero-3-phosphoethanolamine (n-C14:1) [cytosol]

5. 2-Acyl-sn-glycero-3-phosphoethanolamine (n-C16:0) transporter via facilitated diffusion (periplasm) (2AGPE160tipp)
   2-Acyl-sn-glycero-3-phosphoethanolamine (n-C16:0) [periplasm] => 2-Acyl-sn-glycero-3-phosphoethanolamine (n-C16:0) [cytosol]

6. 2-Acyl-sn-glycero-3-phosphoethanolamine (n-C16:1) transporter via facilitated diffusion (periplasm) (2AGPE161tipp)
   2-Acyl-sn-glycero-3-phosphoethanolamine (n-C16:1) [periplasm] => 2-Acyl-sn-glycero-3-phosphoethanolamine (n-C16:1) [cytosol]

7. 2-Acyl-sn-glycero-3-phosphoethanolamine (n-C18:0) transporter via facilitated diffusion (periplasm) (2AGPE180tipp)
   2-Acyl-sn-glycero-3-phosphoethanolamine (n-C18:0) [periplasm] => 2-Acyl-sn-glycero-3-phosphoethanolamine (n-C18:0) [cytosol]

8. 2-Acyl-sn-glycero-3-phosphoethanolamine (n-C18:1) transporter via facilitated diffusion (periplasm) (2AGPE181tipp)
   2-Acyl-sn-glycero-3-phosphoethanolamine (n-C18:1) [periplasm] => 2-Acyl-sn-glycero-3-phosphoethanolamine (n-C18:1) [cytosol]

9. 2-Acyl-sn-glycero-3-phosphoglycerol (n-C12:0) transporter via facilitated diffusion (periplasm) (2AGPG120tipp)
   2-Acyl-sn-glycero-3-phosphoglycerol (n-C12:0) [periplasm] => 2-Acyl-sn-glycero-3-phosphoglycerol (n-C12:0) [cytosol]

10. 2-Acyl-sn-glycero-3-phosphoglycerol (n-C14:0) transporter via facilitated diffusion (periplasm) (2AGPG140tipp)
   2-Acyl-sn-glycero-3-phosphoglycerol (n-C14:0) [periplasm] => 2-Acyl-sn-glycero-3-phosphoglycerol (n-C14:0) [cytosol]

11. 2-Acyl-sn-glycero-3-phosphoglycerol (n-C14:1) transporter via facilitated diffusion (periplasm) (2AGPG141tipp)
   2-Acyl-sn-glycero-3-phosphoglycerol (n-C14:1) [periplasm] => 2-Acyl-sn-glycero-3-phosphoglycerol (n-C14:1) [cytosol]

12. 2-Acyl-sn-glycero-3-phosphoglycerol (n-C16:0) transporter via facilitated diffusion (periplasm) (2AGPG160tipp)
   2-Acyl-sn-glycero-3-phosphoglycerol (n-C16:0) [periplasm] => 2-Acyl-sn-glycero-3-phosphoglycerol (n-C16:0) [cytosol]

13. 2-Acyl-sn-glycero-3-phosphoglycerol (n-C16:1) transporter via facilitated diffusion (periplasm) (2AGPG161tipp)
   2-Acyl-sn-glycero-3-phosphoglycerol (n-C16:1) [periplasm] => 2-Acyl-sn-glycero-3-phosphoglycerol (n-C16:1) [cytosol]

14. 2-Acyl-sn-glycero-3-phosphoglycerol (n-C18:0) transporter via facilitated diffusion (periplasm) (2AGPG180tipp)
   2-Acyl-sn-glycero-3-phosphoglycerol (n-C18:0) [periplasm] => 2-Acyl-sn-glycero-3-phosphoglycerol (n-C18:0) [cytosol]

15. 2-Acyl-sn-glycero-3-phosphoglycerol (n-C18:1) transporter via facilitated diffusion (periplasm) (2AGPG181tipp)
   2-Acyl-sn-glycero-3-phosphoglycerol (n-C18:1) [periplasm] => 2-Acyl-sn-glycero-3-phosphoglycerol (n-C18:1) [cytosol]

16. H+/Isovalerate symport (periplasm) (3MBt2pp)
   H+ [periplasm] + 3-Methylbutanoic acid [periplasm] => H+ [cytosol] + 3-Methylbutanoic acid [cytosol]

17. 4-hydroxybenzoaldehyde transport in via proton symport  (periplasm) (4HBALDt2pp)
   H+ [periplasm] + 4-Hydroxybenzaldehyde [periplasm] => H+ [cytosol] + 4-Hydroxybenzaldehyde [cytosol]

18. 4 hydroxyphenylacetate transport in via proton symport periplasm (4HOXPACt2pp)
   H+ [periplasm] + 4-Hydroxyphenylacetate [periplasm] => H+ [cytosol] + 4-Hydroxyphenylacetate [cytosol]
   Genes: WP_054029849.1 or WP_054034090.1 or WP_083453550.1

19. Acetoacetate transport via proton symport  (periplasm) (ACACt2pp)
   Acetoacetate [periplasm] + H+ [periplasm] <=> Acetoacetate [cytosol] + H+ [cytosol]
   Genes: WP_054030664.1

20. Na+/Acetate symport (periplasm) (ACt4pp)
   Acetate [periplasm] + Sodium [periplasm] <=> Acetate [cytosol] + Sodium [cytosol]
   Genes: WP_054030212.1 or WP_054031426.1

21. D-alanyl-D-alanine (DalaDala) transport via ABC system (periplasm) (ALAALAabcpp)
   ATP [cytosol] + H2O [cytosol] + D-Alanyl-D-alanine [periplasm] => ADP [cytosol] + D-Alanyl-D-alanine [cytosol] + H+ [cytosol] + Phosphate [cytosol]
   Genes: (WP_054031107.1 and WP_054031108.1 and WP_054031109.1 and WP_054032425.1 and WP_054032564.1) or (WP_054031107.1 and WP_054031108.1 and WP_054031109.1 and WP_054032425.1 and WP_083453355.1) or (WP_054031107.1 and WP_054031109.1 and WP_054032425.1 and WP_054032564.1 and WP_054032629.1) or (WP_054031107.1 and WP_054031109.1 and WP_054032425.1 and WP_054032629.1 and WP_083453355.1) or (WP_054031107.1 and WP_054032425.1 and WP_054032564.1 and WP_054032629.1 and WP_083453356.1)

22. L-arginine transport via ABC system (periplasm) (ARGabcpp), EC 3.6.3.21
   ATP [cytosol] + H2O [cytosol] + L-Arginine [periplasm] => ADP [cytosol] + L-Arginine [cytosol] + H+ [cytosol] + Phosphate [cytosol]
   Genes: WP_054032781.1 and WP_054032782.1 and WP_054032783.1 and WP_054032784.1

23. Arsenite transporter via sodium antiport (periplasm) (ASO3t4pp)
   Arsenite [cytosol] + Sodium [periplasm] => Sodium [cytosol] + Arsenite [periplasm]
   Genes: WP_054030468.1

24. L-aspartate transport via ABC system (periplasm) (ASPabcpp), EC 3.6.3.21
   ATP [cytosol] + H2O [cytosol] + L-Aspartate [periplasm] => ADP [cytosol] + L-Aspartate [cytosol] + H+ [cytosol] + Phosphate [cytosol]
   Genes: WP_054032781.1 and WP_054032782.1 and WP_054032783.1 and WP_054032784.1

25. Butanesulfonate transport via ABC system (periplasm) (BUTSO3abcpp)
   ATP [cytosol] + H2O [cytosol] + Butanesulfonate [periplasm] => ADP [cytosol] + Butanesulfonate [cytosol] + H+ [cytosol] + Phosphate [cytosol]
   Genes: WP_076750325.1 and WP_076750555.1 and WP_083453494.1

26. Butyrate transport via proton symport, reversible (periplasm) (BUTt2rpp)
   Butyrate (n-C4:0) [periplasm] + H+ [periplasm] <=> Butyrate (n-C4:0) [cytosol] + H+ [cytosol]
   Genes: WP_054030664.1

27. Benzaldehyde transport in via proton symport (periplasm) (BZALt2pp)
   H+ [periplasm] + Benzaldehyde [periplasm] => H+ [cytosol] + Benzaldehyde [cytosol]

28. L-Cysteinylglycine (Cys-Gly) transport via ABC system (periplasm) (CGLYabcpp)
   ATP [cytosol] + H2O [cytosol] + Cys-Gly [periplasm] => ADP [cytosol] + Cys-Gly [cytosol] + H+ [cytosol] + Phosphate [cytosol]
   Genes: (WP_054031107.1 and WP_054031108.1 and WP_054031109.1 and WP_054032425.1 and WP_054032564.1) or (WP_054031107.1 and WP_054031108.1 and WP_054031109.1 and WP_054032425.1 and WP_083453355.1) or (WP_054031107.1 and WP_054031109.1 and WP_054032425.1 and WP_054032564.1 and WP_054032629.1) or (WP_054031107.1 and WP_054031109.1 and WP_054032425.1 and WP_054032629.1 and WP_083453355.1) or (WP_054031107.1 and WP_054032425.1 and WP_054032564.1 and WP_054032629.1 and WP_083453356.1)

29. Choline transport via proton symport (periplasm) (CHLt2pp)
   Choline [periplasm] + H+ [periplasm] => Choline [cytosol] + H+ [cytosol]
   Genes: WP_054032992.1

30. Chitobiose transport via PEP:Pyr PTS (periplasm) (CHTBSptspp)
   Phosphoenolpyruvate [cytosol] + N,N'-diacetylchitobiose [periplasm] => Diacetylchitobiose-6-phosphate [cytosol] + Pyruvate [cytosol]
   Genes: WP_054032978.1

31. CO2 transporter via diffusion (periplasm) (CO2tpp)
   CO2 [periplasm] <=> CO2 [cytosol]
   Genes: none (spontaneous)

32. L-carnitine transport via ABC system (periplasm) (CRNabcpp)
   ATP [cytosol] + H2O [cytosol] + L-Carnitine [periplasm] => ADP [cytosol] + L-Carnitine [cytosol] + H+ [cytosol] + Phosphate [cytosol]
   Genes: WP_054032672.1 and WP_054032673.1 and WP_054032989.1

33. L-carnitine outward transport (H+ antiport) (CRNt2rpp)
   L-Carnitine [periplasm] + H+ [periplasm] <=> L-Carnitine [cytosol] + H+ [cytosol]

34. D-carnitine transport via ABC system (periplasm) (CRNDabcpp)
   ATP [cytosol] + H2O [cytosol] + D-Carnitine [periplasm] => ADP [cytosol] + D-Carnitine [cytosol] + H+ [cytosol] + Phosphate [cytosol]
   Genes: WP_054032672.1 and WP_054032673.1 and WP_054032989.1

35. D-carnitine outward transport (H+ antiport) (CRNDt2rpp)
   D-Carnitine [periplasm] + H+ [periplasm] <=> D-Carnitine [cytosol] + H+ [cytosol]

36. Crotonobetaine transport via ABC system (periplasm) (CTBTabcpp)
   ATP [cytosol] + H2O [cytosol] + Crotonobetaine [periplasm] => ADP [cytosol] + Crotonobetaine [cytosol] + H+ [cytosol] + Phosphate [cytosol]
   Genes: WP_054032672.1 and WP_054032673.1 and WP_054032989.1

37. Cronobetaine outward transport (H+ antiport) (CTBTt2rpp)
   Crotonobetaine [periplasm] + H+ [periplasm] <=> Crotonobetaine [cytosol] + H+ [cytosol]

38. L-cysteine export via ABC system (cytoplasm to periplasm) (CYSabc2pp), EC 3.6.3.21
   ATP [cytosol] + L-Cysteine [cytosol] + H2O [cytosol] => ADP [cytosol] + H+ [cytosol] + Phosphate [cytosol] + L-Cysteine [periplasm]
   Genes: WP_054029671.1 and WP_054029672.1

39. L-cysteine export via facilitated transport (CYStpp)
   L-Cysteine [cytosol] => L-Cysteine [periplasm]
   Genes: WP_054033348.1

40. D-alanine transport in via proton symport (periplasm) (DALAt2pp)
   D-Alanine [periplasm] + H+ [periplasm] => D-Alanine [cytosol] + H+ [cytosol]

41. Ethanesulfonate transport via ABC system (periplasm) (ETHSO3abcpp)
   ATP [cytosol] + H2O [cytosol] + Ethanesulfonate [periplasm] => ADP [cytosol] + Ethanesulfonate [cytosol] + H+ [cytosol] + Phosphate [cytosol]
   Genes: WP_076750325.1 and WP_076750555.1 and WP_083453494.1

42. Fatty-acid--CoA ligase (isobutanoate transport via vectoral Co-A coupling) (FACOAL40It2pp)
   ATP [cytosol] + CoA [cytosol] + H+ [periplasm] + Isobutyrate [periplasm] => AMP [cytosol] + H+ [cytosol] + Diphosphate [cytosol] + Isobutyryl-CoA [cytosol]
   Genes: WP_054031633.1

43. Fatty-acid--CoA ligase (butanoate transport via vectoral Co-A coupling) (FACOAL40t2pp)
   ATP [cytosol] + CoA [cytosol] + Butyrate (n-C4:0) [periplasm] + H+ [periplasm] => AMP [cytosol] + Butanoyl-CoA [cytosol] + H+ [cytosol] + Diphosphate [cytosol]
   Genes: WP_054031633.1

44. Fatty-acid--CoA ligase (isovalerate transport via vectoral Co-A coupling) (FACOAL50It2pp)
   ATP [cytosol] + CoA [cytosol] + H+ [periplasm] + 3-Methylbutanoic acid [periplasm] => AMP [cytosol] + H+ [cytosol] + Diphosphate [cytosol] + Isovaleryl-CoA [cytosol]
   Genes: WP_054031633.1

45. Iron (II) transport via ABC system (GTP) (periplasm) (FE2Gabcpp)
   GTP [cytosol] + H2O [cytosol] + Fe2+ [periplasm] => Fe2+ [cytosol] + GDP [cytosol] + H+ [cytosol] + Phosphate [cytosol]
   Genes: WP_054033717.1

46. Iron (III) transport via ABC system (GTP) (periplasm) (FE3Gabcpp)
   GTP [cytosol] + H2O [cytosol] + Fe3+ [periplasm] => Fe3+ [cytosol] + GDP [cytosol] + H+ [cytosol] + Phosphate [cytosol]
   Genes: WP_054033717.1

47. Enterochelin transport (secretion) (FEENTERtpp)
   Enterochelin [cytosol] + H+ [periplasm] => H+ [cytosol] + Enterochelin [periplasm]

48. Sn-glycerol-3-phosphoglycerol transport via ABC system (periplasm) (G3PGabcpp)
   ATP [cytosol] + H2O [cytosol] + Glycerophosphoglycerol [periplasm] => ADP [cytosol] + Glycerophosphoglycerol [cytosol] + H+ [cytosol] + Phosphate [cytosol]

49. L-galactonate transport via proton symport (periplasm) (GALCTNLt2pp)
   L-Galactonate [periplasm] + H+ [periplasm] => L-Galactonate [cytosol] + H+ [cytosol]
   Genes: WP_054029849.1

50. L-glutamate transport via ABC system (periplasm) (GLUabcpp), EC 3.6.3.21
   ATP [cytosol] + H2O [cytosol] + L-Glutamate [periplasm] => ADP [cytosol] + L-Glutamate [cytosol] + H+ [cytosol] + Phosphate [cytosol]
   Genes: WP_054032781.1 and WP_054032782.1 and WP_054032783.1 and WP_054032784.1

51. Glycolate transport via proton symport, reversible (periplasm) (GLYCLTt2rpp)
   Glycolate [periplasm] + H+ [periplasm] <=> Glycolate [cytosol] + H+ [cytosol]

52. Glycolate transport via sodium symport (periplasm) (GLYCLTt4pp)
   Glycolate [periplasm] + Sodium [periplasm] => Glycolate [cytosol] + Sodium [cytosol]
   Genes: WP_054030212.1 or WP_054031426.1

53. Glycerol transport via channel (periplasm) (GLYCtpp)
   Glycerol [cytosol] <=> Glycerol [periplasm]
   Genes: none (spontaneous)

54. Glutathione export via ABC system (cytoplasm to periplasm) (GTHRDabc2pp)
   ATP [cytosol] + Reduced glutathione [cytosol] + H2O [cytosol] => ADP [cytosol] + H+ [cytosol] + Phosphate [cytosol] + Reduced glutathione [periplasm]
   Genes: WP_054029671.1 and WP_054029672.1

55. H2O transport via diffusion (periplasm) (H2Otpp)
   H2O [periplasm] <=> H2O [cytosol]
   Genes: none (spontaneous)

56. Hydrogen transport diffusion (periplasm) (H2tpp)
   H2 [periplasm] <=> H2 [cytosol]
   Genes: none (spontaneous)

57. Hexanoate transport via proton symport, reversible (periplasm) (HEXt2rpp)
   H+ [periplasm] + Hexanoate (n-C6:0) [periplasm] <=> H+ [cytosol] + Hexanoate (n-C6:0) [cytosol]
   Genes: WP_054030664.1

58. L-histidine transport via ABC system (periplasm) (HISabcpp), EC 3.6.3.21
   ATP [cytosol] + H2O [cytosol] + L-Histidine [periplasm] => ADP [cytosol] + H+ [cytosol] + L-Histidine [cytosol] + Phosphate [cytosol]
   Genes: WP_054032781.1 and WP_054032782.1 and WP_054032783.1 and WP_054032784.1

59. L-isoleucine transport via ABC system (periplasm) (ILEabcpp)
   ATP [cytosol] + H2O [cytosol] + L-Isoleucine [periplasm] => ADP [cytosol] + H+ [cytosol] + L-Isoleucine [cytosol] + Phosphate [cytosol]
   Genes: (WP_054032781.1 and WP_054032782.1 and WP_054032783.1 and WP_054032784.1) or (WP_054029969.1 and WP_054029971.1 and WP_054033244.1 and WP_054034079.1 and WP_083453250.1) or (WP_054029971.1 and WP_054030431.1 and WP_054031729.1 and WP_054033244.1 and WP_076750851.1) or (WP_054029971.1 and WP_054031729.1 and WP_054033244.1 and WP_054034079.1 and WP_083453250.1) or (WP_054030072.1 and WP_054031729.1 and WP_054033244.1 and WP_054034079.1 and WP_083453250.1) or (WP_054030773.1 and WP_054030774.1 and WP_054032410.1 and WP_054034079.1 and WP_083453394.1) or (WP_054030774.1 and WP_054031731.1 and WP_054032411.1 and WP_083453250.1 and WP_083453675.1)

60. Isethionate transport via ABC system (periplasm) (ISETACabcpp)
   ATP [cytosol] + H2O [cytosol] + Isethionic acid [periplasm] => ADP [cytosol] + H+ [cytosol] + Isethionic acid [cytosol] + Phosphate [cytosol]
   Genes: WP_076750325.1 and WP_076750555.1 and WP_083453494.1

61. KDO(2)-lipid IV A transport via ABC system (periplasm) (K2L4Aabcpp)
   ATP [cytosol] + H2O [cytosol] + KDO(2)-lipid IV(A) [cytosol] => ADP [cytosol] + H+ [cytosol] + Phosphate [cytosol] + KDO(2)-lipid IV(A) [periplasm]
   Genes: WP_054032658.1 or WP_083453578.1

62. L-cysteate transport via ABC system (periplasm) (LCYSTabcpp)
   ATP [cytosol] + H2O [cytosol] + L-Cysteate [periplasm] => ADP [cytosol] + H+ [cytosol] + Phosphate [cytosol] + L-Cysteate [cytosol]
   Genes: WP_076750325.1 and WP_076750555.1 and WP_083453494.1

63. L-leucine transport via ABC system (periplasm) (LEUabcpp)
   ATP [cytosol] + H2O [cytosol] + L-Leucine [periplasm] => ADP [cytosol] + H+ [cytosol] + L-Leucine [cytosol] + Phosphate [cytosol]
   Genes: (WP_054029971.1 and WP_054030431.1 and WP_054031729.1 and WP_054033244.1) or (WP_054032781.1 and WP_054032782.1 and WP_054032783.1 and WP_054032784.1) or (WP_054029969.1 and WP_054029971.1 and WP_054033244.1 and WP_054034079.1 and WP_083453250.1) or (WP_054029971.1 and WP_054030431.1 and WP_054031729.1 and WP_054033244.1 and WP_076750851.1) or (WP_054029971.1 and WP_054031729.1 and WP_054033244.1 and WP_054034079.1 and WP_083453250.1) or (WP_054030072.1 and WP_054031729.1 and WP_054033244.1 and WP_054034079.1 and WP_083453250.1) or (WP_054030773.1 and WP_054030774.1 and WP_054032410.1 and WP_054034079.1 and WP_083453394.1) or (WP_054030774.1 and WP_054031731.1 and WP_054032411.1 and WP_083453250.1 and WP_083453675.1)

64. L-lysine transport out via proton antiport (cytoplasm to periplasm) (LYSt3pp)
   L-Lysine [cytosol] + H+ [periplasm] => H+ [cytosol] + L-Lysine [periplasm]
   Genes: WP_054034229.1

65. Methanol reversible transport via diffusion (periplasm) (MEOHtrpp)
   Methanol [periplasm] <=> Methanol [cytosol]
   Genes: none (spontaneous)

66. L-methionine transport via ABC system (periplasm) (METabcpp)
   ATP [cytosol] + H2O [cytosol] + L-Methionine [periplasm] => ADP [cytosol] + H+ [cytosol] + L-Methionine [cytosol] + Phosphate [cytosol]
   Genes: WP_054032781.1 and WP_054032782.1 and WP_054032783.1 and WP_054032784.1

67. Methanesulfonate transport via ABC system (periplasm) (MSO3abcpp)
   ATP [cytosol] + H2O [cytosol] + Methanesulfonate [periplasm] => ADP [cytosol] + H+ [cytosol] + Methanesulfonate [cytosol] + Phosphate [cytosol]
   Genes: WP_076750325.1 and WP_076750555.1 and WP_083453494.1

68. Ammonium transport out via K+ antiport (periplasm) (NH4t4pp)
   Potassium [cytosol] + Ammonium [periplasm] => Ammonium [cytosol] + Potassium [periplasm]
   Genes: WP_054032896.1

69. Phosphatidate transport via ABC system (n-C12:0, periplasm) (PA120abcpp)
   ATP [cytosol] + H2O [cytosol] + 1,2-didodecanoyl-sn-glycerol 3-phosphate [cytosol] => ADP [cytosol] + H+ [cytosol] + Phosphate [cytosol] + 1,2-didodecanoyl-sn-glycerol 3-phosphate [periplasm]
   Genes: WP_054032658.1 or WP_083453578.1

70. Phosphatidate transport via ABC system (n-C14:0, periplasm) (PA140abcpp)
   ATP [cytosol] + H2O [cytosol] + 1,2-ditetradecanoyl-sn-glycerol 3-phosphate [cytosol] => ADP [cytosol] + H+ [cytosol] + Phosphate [cytosol] + 1,2-ditetradecanoyl-sn-glycerol 3-phosphate [periplasm]
   Genes: WP_054032658.1 or WP_083453578.1

71. Phosphatidate transport via ABC system (n-C14:1, periplasm) (PA141abcpp)
   ATP [cytosol] + H2O [cytosol] + 1,2-ditetradec-7-enoyl-sn-glycerol 3-phosphate [cytosol] => ADP [cytosol] + H+ [cytosol] + Phosphate [cytosol] + 1,2-ditetradec-7-enoyl-sn-glycerol 3-phosphate [periplasm]
   Genes: WP_054032658.1 or WP_083453578.1

72. Phosphatidate transport via ABC system (n-C16:0, periplasm) (PA160abcpp)
   ATP [cytosol] + H2O [cytosol] + 1,2-dihexadecanoyl-sn-glycerol 3-phosphate [cytosol] => ADP [cytosol] + H+ [cytosol] + Phosphate [cytosol] + 1,2-dihexadecanoyl-sn-glycerol 3-phosphate [periplasm]
   Genes: WP_054032658.1 or WP_083453578.1

73. Phosphatidate transport via ABC system (n-C16:1, periplasm) (PA161abcpp)
   ATP [cytosol] + H2O [cytosol] + 1,2-dihexadec-9-enoyl-sn-glycerol 3-phosphate [cytosol] => ADP [cytosol] + H+ [cytosol] + Phosphate [cytosol] + 1,2-dihexadec-9-enoyl-sn-glycerol 3-phosphate [periplasm]
   Genes: WP_054032658.1 or WP_083453578.1

74. Phosphatidate transport via ABC system (n-C18:0, periplasm) (PA180abcpp)
   ATP [cytosol] + H2O [cytosol] + 1,2-dioctadecanoyl-sn-glycerol 3-phosphate [cytosol] => ADP [cytosol] + H+ [cytosol] + Phosphate [cytosol] + 1,2-dioctadecanoyl-sn-glycerol 3-phosphate [periplasm]
   Genes: WP_054032658.1 or WP_083453578.1

75. Phosphatidate transport via ABC system (n-C18:1, periplasm) (PA181abcpp)
   ATP [cytosol] + H2O [cytosol] + 1,2-dioctadec-11-enoyl-sn-glycerol 3-phosphate [cytosol] => ADP [cytosol] + H+ [cytosol] + Phosphate [cytosol] + 1,2-dioctadec-11-enoyl-sn-glycerol 3-phosphate [periplasm]
   Genes: WP_054032658.1 or WP_083453578.1

76. Phenylacetic acid transport via sodium symport MSF (PACt3)
   Sodium [periplasm] + Phenylacetic acid [periplasm] <=> Sodium [cytosol] + Phenylacetic acid [cytosol]
   Genes: WP_054030212.1

77. Phosphatidylethanolamine transport via ABC system (n-C12:0, periplasm) (PE120abcpp)
   ATP [cytosol] + H2O [cytosol] + Phosphatidylethanolamine (didodecanoyl, n-C12:0) [cytosol] => ADP [cytosol] + H+ [cytosol] + Phosphate [cytosol] + Phosphatidylethanolamine (didodecanoyl, n-C12:0) [periplasm]
   Genes: WP_054032658.1 or WP_083453578.1

78. Phosphatidylethanolamine transport via ABC system (n-C14:0, periplasm) (PE140abcpp)
   ATP [cytosol] + H2O [cytosol] + Phosphatidylethanolamine (ditetradecanoyl, n-C14:0) [cytosol] => ADP [cytosol] + H+ [cytosol] + Phosphate [cytosol] + Phosphatidylethanolamine (ditetradecanoyl, n-C14:0) [periplasm]
   Genes: WP_054032658.1 or WP_083453578.1

79. Phosphatidylethanolamine transport via ABC system (n-C14:1, periplasm) (PE141abcpp)
   ATP [cytosol] + H2O [cytosol] + Phosphatidylethanolamine (ditetradec-7-enoyl, n-C14:1) [cytosol] => ADP [cytosol] + H+ [cytosol] + Phosphate [cytosol] + Phosphatidylethanolamine (ditetradec-7-enoyl, n-C14:1) [periplasm]
   Genes: WP_054032658.1 or WP_083453578.1

80. Phosphatidylethanolamine transport via ABC system (n-C16:0, periplasm) (PE160abcpp)
   ATP [cytosol] + H2O [cytosol] + Phosphatidylethanolamine (dihexadecanoyl, n-C16:0) [cytosol] => ADP [cytosol] + H+ [cytosol] + Phosphate [cytosol] + Phosphatidylethanolamine (dihexadecanoyl, n-C16:0) [periplasm]
   Genes: WP_054032658.1 or WP_083453578.1

81. Phosphatidylethanolamine transport via ABC system (n-C16:1, periplasm) (PE161abcpp)
   ATP [cytosol] + H2O [cytosol] + Phosphatidylethanolamine (dihexadec-9enoyl, n-C16:1) [cytosol] => ADP [cytosol] + H+ [cytosol] + Phosphate [cytosol] + Phosphatidylethanolamine (dihexadec-9enoyl, n-C16:1) [periplasm]
   Genes: WP_054032658.1 or WP_083453578.1

82. Phosphatidylethanolamine transport via ABC system (n-C18:0, periplasm) (PE180abcpp)
   ATP [cytosol] + H2O [cytosol] + Phosphatidylethanolamine (dioctadecanoyl, n-C18:0) [cytosol] => ADP [cytosol] + H+ [cytosol] + Phosphate [cytosol] + Phosphatidylethanolamine (dioctadecanoyl, n-C18:0) [periplasm]
   Genes: WP_054032658.1 or WP_083453578.1

83. Phosphatidylethanolamine transport via ABC system (n-C18:1, periplasm) (PE181abcpp)
   ATP [cytosol] + H2O [cytosol] + Phosphatidylethanolamine (dioctadec-11-enoyl, n-C18:1) [cytosol] => ADP [cytosol] + H+ [cytosol] + Phosphate [cytosol] + Phosphatidylethanolamine (dioctadec-11-enoyl, n-C18:1) [periplasm]
   Genes: WP_054032658.1 or WP_083453578.1

84. Phosphatidylglycerol transport via ABC system (n-C12:0, periplasm) (PG120abcpp)
   ATP [cytosol] + H2O [cytosol] + Phosphatidylglycerol (didodecanoyl, n-C12:0) [cytosol] => ADP [cytosol] + H+ [cytosol] + Phosphate [cytosol] + Phosphatidylglycerol (didodecanoyl, n-C12:0) [periplasm]
   Genes: WP_054032658.1 or WP_083453578.1

85. Phosphatidylglycerol transport via ABC system (n-C14:0, periplasm) (PG140abcpp)
   ATP [cytosol] + H2O [cytosol] + Phosphatidylglycerol (ditetradecanoyl, n-C14:0) [cytosol] => ADP [cytosol] + H+ [cytosol] + Phosphate [cytosol] + Phosphatidylglycerol (ditetradecanoyl, n-C14:0) [periplasm]
   Genes: WP_054032658.1 or WP_083453578.1

86. Phosphatidylglycerol transport via ABC system (n-C14:1, periplasm) (PG141abcpp)
   ATP [cytosol] + H2O [cytosol] + Phosphatidylglycerol (ditetradec-7-enoyl, n-C14:1) [cytosol] => ADP [cytosol] + H+ [cytosol] + Phosphate [cytosol] + Phosphatidylglycerol (ditetradec-7-enoyl, n-C14:1) [periplasm]
   Genes: WP_054032658.1 or WP_083453578.1

87. Phosphatidylglycerol transport via ABC system (n-C16:0, periplasm) (PG160abcpp)
   ATP [cytosol] + H2O [cytosol] + Phosphatidylglycerol (dihexadecanoyl, n-C16:0) [cytosol] => ADP [cytosol] + H+ [cytosol] + Phosphate [cytosol] + Phosphatidylglycerol (dihexadecanoyl, n-C16:0) [periplasm]
   Genes: WP_054032658.1 or WP_083453578.1

88. Phosphatidylglycerol transport via ABC system (n-C16:1, periplasm) (PG161abcpp)
   ATP [cytosol] + H2O [cytosol] + Phosphatidylglycerol (dihexadec-9-enoyl, n-C16:1) [cytosol] => ADP [cytosol] + H+ [cytosol] + Phosphate [cytosol] + Phosphatidylglycerol (dihexadec-9-enoyl, n-C16:1) [periplasm]
   Genes: WP_054032658.1 or WP_083453578.1

89. Phosphatidylglycerol transport via ABC system (n-C18:0, periplasm) (PG180abcpp)
   ATP [cytosol] + H2O [cytosol] + Phosphatidylglycerol (dioctadecanoyl, n-C18:0) [cytosol] => ADP [cytosol] + H+ [cytosol] + Phosphate [cytosol] + Phosphatidylglycerol (dioctadecanoyl, n-C18:0) [periplasm]
   Genes: WP_054032658.1 or WP_083453578.1

90. Phosphatidylglycerol transport via ABC system (n-C18:1, periplasm) (PG181abcpp)
   ATP [cytosol] + H2O [cytosol] + Phosphatidylglycerol (dioctadec-11-enoyl, n-C18:1) [cytosol] => ADP [cytosol] + H+ [cytosol] + Phosphate [cytosol] + Phosphatidylglycerol (dioctadec-11-enoyl, n-C18:1) [periplasm]
   Genes: WP_054032658.1 or WP_083453578.1

91. Phosphatidylglycerophosphate transport via ABC system (n-C12:0, periplasm) (PGP120abcpp)
   ATP [cytosol] + H2O [cytosol] + Phosphatidylglycerophosphate (didodecanoyl, n-C12:0) [cytosol] => ADP [cytosol] + H+ [cytosol] + Phosphate [cytosol] + Phosphatidylglycerophosphate (didodecanoyl, n-C12:0) [periplasm]
   Genes: WP_054032658.1 or WP_083453578.1

92. Phosphatidylglycerophosphate transport via ABC system (n-C14:0, periplasm) (PGP140abcpp)
   ATP [cytosol] + H2O [cytosol] + Phosphatidylglycerophosphate (ditetradecanoyl, n-C14:0) [cytosol] => ADP [cytosol] + H+ [cytosol] + Phosphate [cytosol] + Phosphatidylglycerophosphate (ditetradecanoyl, n-C14:0) [periplasm]
   Genes: WP_054032658.1 or WP_083453578.1

93. Phosphatidylglycerophosphate transport via ABC system (n-C14:1, periplasm) (PGP141abcpp)
   ATP [cytosol] + H2O [cytosol] + Phosphatidylglycerophosphate (ditetradec-7-enoyl, n-C14:1) [cytosol] => ADP [cytosol] + H+ [cytosol] + Phosphate [cytosol] + Phosphatidylglycerophosphate (ditetradec-7-enoyl, n-C14:1) [periplasm]
   Genes: WP_054032658.1 or WP_083453578.1

94. Phosphatidylglycerophosphate transport via ABC system (n-C16:0, periplasm) (PGP160abcpp)
   ATP [cytosol] + H2O [cytosol] + Phosphatidylglycerophosphate (dihexadecanoyl, n-C16:0) [cytosol] => ADP [cytosol] + H+ [cytosol] + Phosphate [cytosol] + Phosphatidylglycerophosphate (dihexadecanoyl, n-C16:0) [periplasm]
   Genes: WP_054032658.1 or WP_083453578.1

95. Phosphatidylglycerophosphate transport via ABC system (n-C16:1, periplasm) (PGP161abcpp)
   ATP [cytosol] + H2O [cytosol] + Phosphatidylglycerophosphate (dihexadec-9-enoyl, n-C16:1) [cytosol] => ADP [cytosol] + H+ [cytosol] + Phosphate [cytosol] + Phosphatidylglycerophosphate (dihexadec-9-enoyl, n-C16:1) [periplasm]
   Genes: WP_054032658.1 or WP_083453578.1

96. Phosphatidylglycerophosphate transport via ABC system (n-C18:0, periplasm) (PGP180abcpp)
   ATP [cytosol] + H2O [cytosol] + Phosphatidylglycerophosphate (dioctadecanoyl, n-C18:0) [cytosol] => ADP [cytosol] + H+ [cytosol] + Phosphate [cytosol] + Phosphatidylglycerophosphate (dioctadecanoyl, n-C18:0) [periplasm]
   Genes: WP_054032658.1 or WP_083453578.1

97. Phosphatidylglycerophosphate transport via ABC system (n-C18:1, periplasm) (PGP181abcpp)
   ATP [cytosol] + H2O [cytosol] + Phosphatidylglycerophosphate (dioctadec-11-enoyl, n-C18:1) [cytosol] => ADP [cytosol] + H+ [cytosol] + Phosphate [cytosol] + Phosphatidylglycerophosphate (dioctadec-11-enoyl, n-C18:1) [periplasm]
   Genes: WP_054032658.1 or WP_083453578.1

98. Inorganic diphosphatase (one proton translocation) (periplasm) (PPA_1pp), EC 3.6.1.1
   H2O [cytosol] + Diphosphate [cytosol] => 2 Phosphate [cytosol] + H+ [periplasm]
   Genes: WP_054029766.1

99. H+/Propionate symporter (periplasm) (PPAt2pp)
   H+ [periplasm] + Propionate (n-C3:0) [periplasm] => H+ [cytosol] + Propionate (n-C3:0) [cytosol]

100. Propanol transport in via proton symport (periplasm) (PPOHt2pp)
   H+ [periplasm] + 1-Propanol [periplasm] => H+ [cytosol] + 1-Propanol [cytosol]

101. 3-phenylpropionate transport via proton symport, reversible (periplasm) (PPPNt2rpp)
   H+ [periplasm] + Phenylpropanoate [periplasm] <=> H+ [cytosol] + Phenylpropanoate [cytosol]
   Genes: WP_083453649.1

102. L-proline transport via ABC system (periplasm) (PROabcpp)
   ATP [cytosol] + H2O [cytosol] + L-Proline [periplasm] => ADP [cytosol] + H+ [cytosol] + Phosphate [cytosol] + L-Proline [cytosol]
   Genes: (WP_054032672.1 and WP_054032673.1 and WP_054032989.1) or (WP_054032781.1 and WP_054032782.1 and WP_054032783.1 and WP_054032784.1)

103. L-Prolinylglycine (Pro-Gly) transport via ABC system (periplasm) (PROGLYabcpp)
   ATP [cytosol] + H2O [cytosol] + L-Prolinylglycine [periplasm] => ADP [cytosol] + H+ [cytosol] + Phosphate [cytosol] + L-Prolinylglycine [cytosol]
   Genes: (WP_054031107.1 and WP_054031108.1 and WP_054031109.1 and WP_054032425.1 and WP_054032564.1) or (WP_054031107.1 and WP_054031108.1 and WP_054031109.1 and WP_054032425.1 and WP_083453355.1) or (WP_054031107.1 and WP_054031109.1 and WP_054032425.1 and WP_054032564.1 and WP_054032629.1) or (WP_054031107.1 and WP_054031109.1 and WP_054032425.1 and WP_054032629.1 and WP_083453355.1) or (WP_054031107.1 and WP_054032425.1 and WP_054032564.1 and WP_054032629.1 and WP_083453356.1)

104. Putrescine transport via ABC system (periplasm) (PTRCabcpp), EC 3.6.3.31
   ATP [cytosol] + H2O [cytosol] + Putrescine [periplasm] => ADP [cytosol] + H+ [cytosol] + Phosphate [cytosol] + Putrescine [cytosol]
   Genes: WP_054033504.1 and WP_054033506.1 and WP_054033508.1 and WP_054034127.1

105. Sulfoacetate transport via ABC system (periplasm) (SULFACabcpp)
   ATP [cytosol] + H2O [cytosol] + Sulfoacetate [periplasm] => ADP [cytosol] + H+ [cytosol] + Phosphate [cytosol] + Sulfoacetate [cytosol]
   Genes: WP_076750325.1 and WP_076750555.1 and WP_083453494.1

106. D Tartrate facilitated transport periplasm (TARTRDtpp)
   D-tartrate [periplasm] <=> D-tartrate [cytosol]

107. Taurine transport via ABC system (periplasm) (TAURabcpp), EC 3.6.3.36
   ATP [cytosol] + H2O [cytosol] + Taurine [periplasm] => ADP [cytosol] + H+ [cytosol] + Phosphate [cytosol] + Taurine [cytosol]
   Genes: WP_076750325.1 and WP_076750555.1 and WP_083453494.1

108. L-threonine transport via ABC system (periplasm) (THRabcpp)
   ATP [cytosol] + H2O [cytosol] + L-Threonine [periplasm] => ADP [cytosol] + H+ [cytosol] + Phosphate [cytosol] + L-Threonine [cytosol]
   Genes: (WP_054029969.1 and WP_054029971.1 and WP_054033244.1 and WP_054034079.1 and WP_083453250.1) or (WP_054029971.1 and WP_054030431.1 and WP_054031729.1 and WP_054033244.1 and WP_076750851.1) or (WP_054029971.1 and WP_054031729.1 and WP_054033244.1 and WP_054034079.1 and WP_083453250.1) or (WP_054030072.1 and WP_054031729.1 and WP_054033244.1 and WP_054034079.1 and WP_083453250.1) or (WP_054030774.1 and WP_054031731.1 and WP_054032411.1 and WP_083453250.1 and WP_083453675.1)

109. L-valine transport via ABC system (periplasm) (VALabcpp)
   ATP [cytosol] + H2O [cytosol] + L-Valine [periplasm] => ADP [cytosol] + H+ [cytosol] + Phosphate [cytosol] + L-Valine [cytosol]
   Genes: (WP_054032781.1 and WP_054032782.1 and WP_054032783.1 and WP_054032784.1) or (WP_054029969.1 and WP_054029971.1 and WP_054033244.1 and WP_054034079.1 and WP_083453250.1) or (WP_054029971.1 and WP_054030431.1 and WP_054031729.1 and WP_054033244.1 and WP_076750851.1) or (WP_054029971.1 and WP_054031729.1 and WP_054033244.1 and WP_054034079.1 and WP_083453250.1) or (WP_054030072.1 and WP_054031729.1 and WP_054033244.1 and WP_054034079.1 and WP_083453250.1) or (WP_054030773.1 and WP_054030774.1 and WP_054032410.1 and WP_054034079.1 and WP_083453394.1) or (WP_054030774.1 and WP_054031731.1 and WP_054032411.1 and WP_083453250.1 and WP_083453675.1)

110. Arsenate reversible transport via symport (periplasm) (ASO4rt2rpp)
   H+ [periplasm] + Arsenate [periplasm] <=> Arsenate [cytosol] + H+ [cytosol]

111. Arsenate transporter via sodium antiport (periplasm) (ASO4t4pp)
   Arsenate [cytosol] + Sodium [periplasm] => Sodium [cytosol] + Arsenate [periplasm]
   Genes: WP_054030468.1

112. Formate transport via proton symport (uptake only, periplasm) (FORt2pp)
   Formate [periplasm] + H+ [periplasm] => Formate [cytosol] + H+ [cytosol]
   Genes: WP_054029281.1

113. Formate transport via diffusion (cytoplasm to periplasm) (FORtppi)
   Formate [cytosol] => Formate [periplasm]
   Genes: WP_054029281.1

114. Oxalate:Formate antiporter (periplasm) (OXFOt4pp)
   Formate [cytosol] + Oxalate [periplasm] <=> Oxalate [cytosol] + Formate [periplasm]
   Genes: WP_054032205.1

115. Indole transport via proton symport, irreversible (periplasm) (INDOLEt2pp)
   H+ [cytosol] + Indole [cytosol] => H+ [periplasm] + Indole [periplasm]
   Genes: WP_054032151.1 or WP_054033369.1 or (WP_054032151.1 and WP_054032152.1) or (WP_054029592.1 and WP_054032151.1 and WP_054032152.1)

116. Indole transport via proton symport, reversible (periplasm) (INDOLEt2rpp)
   H+ [periplasm] + Indole [periplasm] <=> H+ [cytosol] + Indole [cytosol]

117. Spermidine transport via ABC system (periplasm) (SPMDabcpp), EC 3.6.3.31
   ATP [cytosol] + H2O [cytosol] + Spermidine [periplasm] => ADP [cytosol] + H+ [cytosol] + Phosphate [cytosol] + Spermidine [cytosol]
   Genes: WP_054033504.1 and WP_054033506.1 and WP_054033508.1 and WP_054034127.1

118. Spermidine transport out via proton antiport (periplasm) (SPMDt3pp)
   Spermidine [cytosol] + H+ [periplasm] => H+ [cytosol] + Spermidine [periplasm]
   Genes: WP_054029599.1